L-valine biosynthesis in Salmonella enterica subsp. enterica serovar Poona

Class: Amino-acid biosynthesis. Proteins placed by automatic annotation (unreviewed entries).

Sub-pathway: L-valine from pyruvate
Step 1 of 4: acetolactate synthase (EC 2.2.1.6). Genes: C9F07_22675 (A0A4Z0L584), C9F07_23175 (A0A4Z0L5G6), ilvN (C9F07_11445, A0A4Z0NC15), ilvB (C9F07_07275, A0A4Z0PA73)
  2 pyruvate + H(+) = (2S)-2-acetolactate + CO2 [RHEA:25249]
Step 2 of 4: ketol-acid reductoisomerase (NADP(+)) (EC 1.1.1.86); ketol-acid reductoisomerase [NAD(P)(+)] (EC 1.1.1.383). Genes: ilvC (C9F07_32265, A0A4Z0KEV4)
  (2R)-2,3-dihydroxy-3-methylbutanoate + NADP(+) = (2S)-2-acetolactate + NADPH + H(+) [RHEA:22068]
  (2R,3R)-2,3-dihydroxy-3-methylpentanoate + NADP(+) = (S)-2-ethyl-2-hydroxy-3-oxobutanoate + NADPH + H(+) [RHEA:13493]
